# Terpenoid backbone biosynthesis - Planococcus halotolerans
KEGG pathway play00900
Organism: Planococcus halotolerans (Prokaryotes > Bacteria > Bacilli > Planococcus)
Projected from a reference pathway through KEGG orthologs, so not all of it need apply to this organism.
Class: Metabolism > Metabolism of terpenoids and polyketides

Terpenoids, also known as isoprenoids, are a large class of natural products consisting of isoprene (C5) units. There are two biosynthetic pathways, the mevalonate pathway and the non-mevalonate pathway or the MEP/DOXP pathway, for the terpenoid building blocks: isopentenyl diphosphate (IPP) and dimethylallyl diphosphate (DMAPP). The action of prenyltransferases then generates higher-order building blocks: geranyl diphosphate (GPP), farsenyl diphosphate (FPP), and geranylgeranyl diphosphate (GGPP), which are the precursors of monoterpenoids (C10), sesquiterpenoids (C15), and diterpenoids (C20), respectively. Condensation of these building blocks gives rise to the precursors of sterols (C30) and carotenoids (C40). The MEP/DOXP pathway is absent in higher animals and fungi, but in green plants the MEP/DOXP and mevalonate pathways co-exist in separate cellular compartments. The MEP/DOXP pathway, operating in the plastids, is responsible for the formation of essential oil monoterpenes and linalyl acetate, some sesquiterpenes, diterpenes, and carotenoids and phytol. The mevalonate pathway, operating in the cytosol, gives rise to triterpenes, sterols, and most sesquiterpenes.

C5 isoprenoid biosynthesis, non-mevalonate pathway (module M00096, complete in this genome)
Step 1: D-Glyceraldehyde 3-phosphate + Pyruvate <=> 1-Deoxy-D-xylulose 5-phosphate. Pyruvate + D-Glyceraldehyde 3-phosphate <=> 1-Deoxy-D-xylulose 5-phosphate + CO2 (R05636, EC 2.2.1.7). Catalysed by 1-deoxy-D-xylulose-5-phosphate synthase: DNR44_012775.
Step 2: 1-Deoxy-D-xylulose 5-phosphate => 2-C-Methyl-D-erythritol 4-phosphate. 2-C-Methyl-D-erythritol 4-phosphate + NADP+ <=> 1-Deoxy-D-xylulose 5-phosphate + NADPH + H+ (R05688, EC 1.1.1.267). Catalysed by 1-deoxy-D-xylulose-5-phosphate reductoisomerase: DNR44_010565.
Step 3: 2-C-Methyl-D-erythritol 4-phosphate => 4-(Cytidine 5'-diphospho)-2-C-methyl-D-erythritol. 2-C-Methyl-D-erythritol 4-phosphate + CTP <=> 4-(Cytidine 5'-diphospho)-2-C-methyl-D-erythritol + Diphosphate (R05633, EC 2.7.7.60). Catalysed by 2-C-methyl-D-erythritol 4-phosphate cytidylyltransferase: ispD (DNR44_003175).
Step 4: 4-(Cytidine 5'-diphospho)-2-C-methyl-D-erythritol => 2-Phospho-4-(cytidine 5'-diphospho)-2-C-methyl-D-erythritol. 4-(Cytidine 5'-diphospho)-2-C-methyl-D-erythritol + ATP <=> 2-Phospho-4-(cytidine 5'-diphospho)-2-C-methyl-D-erythritol + ADP (R05634, EC 2.7.1.148). Catalysed by 4-diphosphocytidyl-2-C-methyl-D-erythritol kinase: DNR44_003440.
Step 5: 2-Phospho-4-(cytidine 5'-diphospho)-2-C-methyl-D-erythritol => 2-C-Methyl-D-erythritol 2,4-cyclodiphosphate. 2-Phospho-4-(cytidine 5'-diphospho)-2-C-methyl-D-erythritol <=> 2-C-Methyl-D-erythritol 2,4-cyclodiphosphate + CMP (R05637, EC 4.6.1.12). Catalysed by 2-C-methyl-D-erythritol 2,4-cyclodiphosphate synthase: DNR44_003170.
Step 6: 2-C-Methyl-D-erythritol 2,4-cyclodiphosphate => 1-Hydroxy-2-methyl-2-butenyl 4-diphosphate. 2-C-Methyl-D-erythritol 2,4-cyclodiphosphate + 2 Reduced ferredoxin <=> 1-Hydroxy-2-methyl-2-butenyl 4-diphosphate + H2O + 2 Oxidized ferredoxin (R08689, EC 1.17.7.1). Catalysed by (E)-4-hydroxy-3-methylbut-2-enyl-diphosphate synthase: ispG (DNR44_012990). Alternatively: 1-Hydroxy-2-methyl-2-butenyl 4-diphosphate + H2O + Oxidized flavodoxin <=> 2-C-Methyl-D-erythritol 2,4-cyclodiphosphate + Reduced flavodoxin (R10859, EC 1.17.7.3). Catalysed by (E)-4-hydroxy-3-methylbut-2-enyl-diphosphate synthase: ispG.
Step 7: 1-Hydroxy-2-methyl-2-butenyl 4-diphosphate => Isopentenyl diphosphate. 1-Hydroxy-2-methyl-2-butenyl 4-diphosphate + 2 Reduced ferredoxin + 2 H+ <=> Isopentenyl diphosphate + 2 Oxidized ferredoxin + H2O (R05884, EC 1.17.7.4). Catalysed by 4-hydroxy-3-methylbut-2-en-1-yl diphosphate reductase: DNR44_013025.
Step 8: Isopentenyl diphosphate <=> Dimethylallyl diphosphate (R01123, EC 5.3.3.2). Catalysed by isopentenyl-diphosphate Delta-isomerase: DNR44_011055.

C10-C20 isoprenoid biosynthesis, bacteria (module M00364, complete in this genome)
Step 1: Dimethylallyl diphosphate + Isopentenyl diphosphate => Geranyl diphosphate. Dimethylallyl diphosphate + Isopentenyl diphosphate <=> Diphosphate + Geranyl diphosphate (R01658, EC 2.5.1.1). Catalysed by geranylgeranyl diphosphate synthase, type II: DNR44_012780.
Step 2: Geranyl diphosphate + Isopentenyl diphosphate => trans,trans-Farnesyl diphosphate. Geranyl diphosphate + Isopentenyl diphosphate <=> Diphosphate + trans,trans-Farnesyl diphosphate (R02003, EC 2.5.1.10). Catalysed by geranylgeranyl diphosphate synthase, type II: DNR44_012780.
Step 3: trans,trans-Farnesyl diphosphate + Isopentenyl diphosphate => Geranylgeranyl diphosphate. trans,trans-Farnesyl diphosphate + Isopentenyl diphosphate <=> Diphosphate + Geranylgeranyl diphosphate (R02061, EC 2.5.1.29). Catalysed by geranylgeranyl diphosphate synthase, type II: DNR44_012780.

Further reactions
Acetyl-CoA <=> Acetoacetyl-CoA. 2 Acetyl-CoA <=> CoA + Acetoacetyl-CoA (R00238, EC 2.3.1.9). Catalysed by acetyl-CoA C-acetyltransferase: DNR44_007545, DNR44_010875.
1-Hydroxy-2-methyl-2-butenyl 4-diphosphate => Dimethylallyl diphosphate. Dimethylallyl diphosphate + 2 Oxidized ferredoxin + H2O <=> 1-Hydroxy-2-methyl-2-butenyl 4-diphosphate + 2 Reduced ferredoxin + 2 H+ (R08210, EC 1.17.7.4). Catalysed by 4-hydroxy-3-methylbut-2-en-1-yl diphosphate reductase: DNR44_013025.
trans,trans-Farnesyl diphosphate => di-trans,poly-cis-Undecaprenyl diphosphate. trans,trans-Farnesyl diphosphate + 8 Isopentenyl diphosphate <=> di-trans,poly-cis-Undecaprenyl diphosphate + 8 Diphosphate (R06447, EC 2.5.1.31). Catalysed by undecaprenyl diphosphate synthase: DNR44_010555.
trans,trans-Farnesyl diphosphate => all-trans-Heptaprenyl diphosphate. trans,trans-Farnesyl diphosphate + 4 Isopentenyl diphosphate <=> all-trans-Heptaprenyl diphosphate + 4 Diphosphate (R09247, EC 2.5.1.30). Catalysed by heptaprenyl diphosphate synthase component 1: DNR44_011095; heptaprenyl diphosphate synthase component 2: hepT (DNR44_011105).

Compounds on the reference map, across all species
Pyruvate; Acetyl-CoA; D-Glyceraldehyde 3-phosphate; Isopentenyl diphosphate; Dimethylallyl diphosphate; Acetoacetyl-CoA; Geranyl diphosphate; Geranylgeranyl diphosphate; (S)-3-Hydroxy-3-methylglutaryl-CoA; (R)-Mevalonate; trans,trans-Farnesyl diphosphate; (R)-5-Phosphomevalonate; (2E,6E)-Farnesol; (R)-5-Diphosphomevalonate; all-trans-Hexaprenyl diphosphate; cis-1,4-Polyisoprene; 2-trans,6-trans-Farnesal; all-trans-Nonaprenyl diphosphate; all-trans-Octaprenyl diphosphate; all-trans-Heptaprenyl diphosphate; Protein C-terminal S-farnesyl-L-cysteine; di-trans,poly-cis-Undecaprenyl diphosphate; Protein C-terminal S-farnesyl-L-cysteine methyl ester; Phytyl diphosphate; ditrans,polycis-Polyprenyl diphosphate; Polyprenol; 2-C-Methyl-D-erythritol 4-phosphate; 4-(Cytidine 5'-diphospho)-2-C-methyl-D-erythritol; 2-Phospho-4-(cytidine 5'-diphospho)-2-C-methyl-D-erythritol; 1-Deoxy-D-xylulose 5-phosphate; 2-C-Methyl-D-erythritol 2,4-cyclodiphosphate; 1-Hydroxy-2-methyl-2-butenyl 4-diphosphate; Isoprene; 2-cis,6-trans-Farnesyl diphosphate; all-trans-Decaprenyl diphosphate; trans,octacis-Decaprenyl diphosphate; Farnesylcysteine; 2-cis,6-cis-Farnesyl diphosphate; tritrans,heptacis-Undecaprenyl diphosphate; trans,polycis-Polyprenyl diphosphate; S-Farnesyl protein; trans,trans-Farnesyl phosphate; Isopentenyl phosphate; (R)-Mevalonate 3-phosphate; (R)-Mevalonate 3,5-bisphosphate; trans-Anhydromevalonate 5-phosphate

Modules complete in this genome
C10-C20 isoprenoid biosynthesis, bacteria (M00364)
C5 isoprenoid biosynthesis, non-mevalonate pathway (M00096)

Related pathways
Glycolysis / Gluconeogenesis; Steroid biosynthesis; Ubiquinone and other terpenoid-quinone biosynthesis; Cysteine and methionine metabolism; Carotenoid biosynthesis; Sesquiterpenoid and triterpenoid biosynthesis
